MapMan bin: Clade-specific metabolism > Brassicaceae > glucosinolate biosynthesis > methylthioalkylmalate isomerase heterodimer
Species: Manihot esculenta
Database: MapMan bin assignment (MapMan store resource 540)
Identifier: 30.1.1.3
Parent bin: Clade-specific metabolism > Brassicaceae > glucosinolate biosynthesis
Child terms with annotated genes: Clade-specific metabolism > Brassicaceae > glucosinolate biosynthesis > methylthioalkylmalate isomerase heterodimer > large subunit (3); Clade-specific metabolism > Brassicaceae > glucosinolate biosynthesis > methylthioalkylmalate isomerase heterodimer > small subunit (1)

Clade-specific metabolism > Brassicaceae > glucosinolate biosynthesis > methylthioalkylmalate isomerase heterodimer > large subunit (3):
LOC110602289, LOC110611159, LOC110611160

Clade-specific metabolism > Brassicaceae > glucosinolate biosynthesis > methylthioalkylmalate isomerase heterodimer > small subunit (1):
LOC110629216
